Organism: Desulfotomaculum copahuensis. Proteins placed by automatic annotation (unreviewed entries).

Sub-pathway: NH(3) and pyruvate from L-alanine
Step 1 of 1: alanine dehydrogenase (EC 1.4.1.1). Genes: A6M21_12175 (A0A1B7LDD3), A6M21_02700 (A0A1B7LJT0)
  L-alanine + NAD(+) + H2O = pyruvate + NH4(+) + NADH + H(+) [RHEA:18405]

Pathway: L-alanine degradation via dehydrogenase pathway (amino-acid degradation) in Desulfotomaculum copahuensis.
